Organism: Cucumis sativus
Source: MapMan bin assignment (MapMan store resource 536)

Genes assigned to this bin (1):
- csav3_4g002610

MapMan bin: Cellular respiration > oxidative phosphorylation > NADH dehydrogenase complex > assembly > assembly factor (NDUFAF1)
Identifier: 2.4.1.5.2
Parent bin: Cellular respiration > oxidative phosphorylation > NADH dehydrogenase complex > assembly
